# Bacterial secretion system - Chryseobacterium sp. StRB126
KEGG pathway chz03070
Organism: Chryseobacterium sp. StRB126 (Prokaryotes > Bacteria > Bacteroidota > Chryseobacterium)
Derived from the reference map by orthology, which does not show that the pathway is active here.
Class: Environmental Information Processing > Membrane transport

## Genes
  CHSO_0658: preprotein translocase subunit SecA [K03070; EC 7.4.2.8]
  CHSO_4443: preprotein translocase subunit SecE [K03073]
  secG (CHSO_1183): preprotein translocase subunit SecG [K03075]
  secY2 (CHSO_0064): preprotein translocase subunit SecY [K03076]
  CHSO_2818: signal recognition particle subunit SRP54 [K03106; EC 3.6.5.4]
  CHSO_4180: fused signal recognition particle receptor [K03110]
  CHSO_0714: sec-independent protein translocase protein TatA [K03116]
  tatC (CHSO_2975): sec-independent protein translocase protein TatC [K03118]
  CHSO_4492: preprotein translocase subunit YajC [K03210]
  CHSO_4308: YidC/Oxa1 family membrane protein insertase [K03217]
  secD (CHSO_1838): SecD/SecF fusion protein [K12257]
  CHSO_2835: putative outer membrane efflux protein [K12340]
